Organism: Allobosea lupini. Proteins placed by automatic annotation (unreviewed entries).

Sub-pathway: GMP from XMP (L-Gln route)
Step 1 of 1: GMP synthase (glutamine-hydrolyzing) (EC 6.3.5.2). Genes: guaA (SAMN04515666_101604, A0A1H7HC55)
  XMP + L-glutamine + ATP + H2O = GMP + L-glutamate + AMP + diphosphate + 2 H(+) [RHEA:11680]

Pathway: GMP biosynthesis (purine metabolism) in Allobosea lupini.
